Pathway: Ribosome - Delftia sp. Cs1-4
KEGG pathway del03010
Organism: Delftia sp. Cs1-4 (Prokaryotes > Bacteria > Betaproteobacteria > Delftia)
The steps and any description are KEGG's general ones. This genome's genes are matched to them by orthology.
Class: Genetic Information Processing > Translation

Genes
DelCs14_R0008: 16S ribosomal RNA [K01977]
DelCs14_R0013: 16S ribosomal RNA [K01977]
DelCs14_R0076: 16S ribosomal RNA [K01977]
DelCs14_R0093: 16S ribosomal RNA [K01977]
DelCs14_R0098: 16S ribosomal RNA [K01977]
DelCs14_R0011: 23S ribosomal RNA [K01980]
DelCs14_R0016: 23S ribosomal RNA [K01980]
DelCs14_R0073: 23S ribosomal RNA [K01980]
DelCs14_R0090: 23S ribosomal RNA [K01980]
DelCs14_R0095: 23S ribosomal RNA [K01980]
DelCs14_R0012: 5S ribosomal RNA [K01985]
DelCs14_R0017: 5S ribosomal RNA [K01985]
DelCs14_R0072: 5S ribosomal RNA [K01985]
DelCs14_R0089: 5S ribosomal RNA [K01985]
DelCs14_R0094: 5S ribosomal RNA [K01985]
DelCs14_2133: ribosomal protein S1 [K02945]
DelCs14_1903: ribosomal protein S2 [K02967]
DelCs14_0410: ribosomal protein S3 [K02982]
DelCs14_5475: ribosomal protein S4 [K02986]
DelCs14_5482: ribosomal protein S5 [K02988]
DelCs14_1386: ribosomal protein S6 [K02990]
DelCs14_0400: ribosomal protein S7 [K02992]
DelCs14_5485: ribosomal protein S8 [K02994]
DelCs14_0683: ribosomal protein S9 [K02996]
DelCs14_0403: 30S ribosomal protein S10 [K02946]
DelCs14_5476: 30S ribosomal protein S11 [K02948]
DelCs14_0399: ribosomal protein S12 [K02950]
DelCs14_5477: 30S ribosomal protein S13 [K02952]
DelCs14_5486: ribosomal protein S14 [K02954]
DelCs14_1430: ribosomal protein S15 [K02956]
DelCs14_1266: ribosomal protein S16 [K02959]
DelCs14_0413: 30S ribosomal protein S17 [K02961]
DelCs14_1388: ribosomal protein S18 [K02963]
DelCs14_0408: ribosomal protein S19 [K02965]
DelCs14_4506: ribosomal protein S20 [K02968]
DelCs14_4293: ribosomal protein S21 [K02970]
DelCs14_0450: ribosomal protein L1 [K02863]
DelCs14_0407: ribosomal protein L2 [K02886]
DelCs14_0404: 50S ribosomal protein L3 [K02906]
DelCs14_0405: ribosomal protein L4/L1e [K02926]
DelCs14_5487: ribosomal protein L5 [K02931]
DelCs14_5484: ribosomal protein L6 [K02933]
DelCs14_1389: 50S ribosomal protein L9 [K02939]
DelCs14_0451: 50S ribosomal protein L10 [K02864]
DelCs14_0449: ribosomal protein L11 [K02867]
DelCs14_0452: ribosomal protein L7/L12 [K02935]
DelCs14_0682: ribosomal protein L13 [K02871]
DelCs14_5489: ribosomal protein L14 [K02874]
DelCs14_5480: ribosomal protein L15 [K02876]
DelCs14_0411: ribosomal protein L16 [K02878]
DelCs14_5473: ribosomal protein L17 [K02879]
DelCs14_5483: ribosomal protein L18 [K02881]
DelCs14_1269: 50S ribosomal protein L19 [K02884]
DelCs14_2197: ribosomal protein L20 [K02887]
DelCs14_1124: ribosomal protein L21 [K02888]
DelCs14_0409: ribosomal protein L22 [K02890]
DelCs14_0406: Ribosomal protein L25/L23 [K02892]
DelCs14_5488: ribosomal protein L24 [K02895]
DelCs14_1176: 50S ribosomal protein L25 [K02897]
DelCs14_1125: ribosomal protein L27 [K02899]
DelCs14_1246: ribosomal protein L28 [K02902]
DelCs14_0412: ribosomal protein L29 [K02904]
DelCs14_5481: ribosomal protein L30 [K02907]
DelCs14_1942: ribosomal protein L31 [K02909]
DelCs14_1340: 50S ribosomal protein L32 [K02911]
DelCs14_1245: ribosomal protein L33 [K02913]
DelCs14_5936: ribosomal protein L34 [K02914]
DelCs14_2196: ribosomal protein L35 [K02916]
DelCs14_3152: 50S ribosomal protein L36 [K02919]
DelCs14_5478: 50S ribosomal protein L36 [K02919]
